# Cell cycle organisation > DNA replication > initiation > MCM8-9 auxiliary complex > component MCM9

Organism: Physcomitrium patens
Source: MapMan bin assignment (PLAZA 5.0)

Genes assigned to this bin (1):
- LOC112285803 (putative DNA helicase MCM9)

Identifier: 13.2.2.2.2
Parent bin: Cell cycle organisation > DNA replication > initiation > MCM8-9 auxiliary complex
